A KEGG organism pathway
Organism: Nocardia yunnanensis (Prokaryotes > Bacteria > Actinomycetota > Nocardia)
The steps and any description are KEGG's general ones. This genome's genes are matched to them by orthology.

[Genes]
  D7D52_22015: single-stranded DNA-binding protein [K03111]
  D7D52_26680: single-stranded DNA-binding protein [K03111]
  D7D52_34100: single-stranded DNA-binding protein [K03111]
  recF (D7D52_13210): DNA replication/repair protein RecF [K03629]
  recO (D7D52_23695): DNA repair protein RecO [K03584]
  recR (D7D52_29045): recombination protein RecR [K06187]
  recA (D7D52_14410): recombinase RecA [K03553]
  polA (D7D52_22195): DNA polymerase I [K02335; EC 2.7.7.7]
  ruvA (D7D52_25790): Holliday junction branch migration protein RuvA [K03550]
  ruvB (D7D52_25785): Holliday junction branch migration DNA helicase RuvB [K03551; EC 5.6.2.4]
  ruvC (D7D52_25795): crossover junction endodeoxyribonuclease RuvC [K01159; EC 3.1.21.10]
  recG (D7D52_16315): ATP-dependent DNA helicase RecG [K03655; EC 5.6.2.4]
  D7D52_08460: AAA family ATPase [K03582; EC 3.1.11.5]
  recC (D7D52_08455): exodeoxyribonuclease V subunit gamma [K03583; EC 3.1.11.5]
  recD (D7D52_08465): exodeoxyribonuclease V subunit alpha [K03581; EC 3.1.11.5]
  D7D52_19220: DNA polymerase III subunit alpha [K02337; EC 2.7.7.7]
  D7D52_13205: DNA polymerase III subunit beta [K02338; EC 2.7.7.7]
  D7D52_28970: DNA polymerase III subunit gamma and tau [K02343; EC 2.7.7.7]
  holA (D7D52_09365): DNA polymerase III subunit delta [K02340; EC 2.7.7.7]
  D7D52_03920: DNA polymerase III subunit delta' [K02341; EC 2.7.7.7]
  D7D52_18815: DEDD exnuclease domain-containing protein [K02342; EC 2.7.7.7]
  D7D52_11885: primosomal protein N' [K04066; EC 5.6.2.4]

The pathway described above: Homologous recombination - Nocardia yunnanensis
KEGG pathway nyu03440
Class: Genetic Information Processing > Replication and repair
